A KEGG organism pathway
Organism: Enterobacter sichuanensis (Prokaryotes > Bacteria > Enterobacteria > Enterobacter)
The steps and any description are KEGG's general ones. This genome's genes are matched to them by orthology.

Reaction sequence 1 (genes listed for only part of it):
(1) L-Glutamate => 4-Aminobutanoate. Reaction R00261. No gene is listed for this step.
(2) 4-Aminobutanoate <=> Succinate semialdehyde. 4-Aminobutanoate + 2-Oxoglutarate <=> Succinate semialdehyde + L-Glutamate (R01648, EC 2.6.1.19). Catalysed by 4-aminobutyrate aminotransferase: C1N69_01375.
(3) Succinate semialdehyde => Succinate. Succinate semialdehyde + NAD+ + H2O <=> Succinate + NADH + H+ (R00713, EC 1.2.1.16, 1.2.1.24). Catalysed by succinate-semialdehyde dehydrogenase / glutarate-semialdehyde dehydrogenase: C1N69_20615, C1N69_02820; succinate-semialdehyde dehydrogenase: C1N69_11170. Alternatively: Succinate semialdehyde + NADP+ + H2O <=> Succinate + NADPH + H+ (R00714, EC 1.2.1.16, 1.2.1.79). Catalysed by succinate-semialdehyde dehydrogenase / glutarate-semialdehyde dehydrogenase: C1N69_20615, C1N69_02820; succinate-semialdehyde dehydrogenase: C1N69_11170.

Further reactions:
- L-Glutamate <=> Ammonia + 2-Oxoglutarate. L-Glutamate + NADP+ + H2O <=> 2-Oxoglutarate + Ammonia + NADPH + H+ (R00248, EC 1.4.1.13, 1.4.1.4). Catalysed by glutamate dehydrogenase (NADP+): C1N69_09100; glutamate synthase (NADPH) large chain: C1N69_20535; glutamate synthase (NADPH) small chain: C1N69_20540.
- L-Glutamine + 2-Oxoglutarate => L-Glutamate. 2 L-Glutamate + NADP+ <=> L-Glutamine + 2-Oxoglutarate + NADPH + H+ (R00114, EC 1.4.1.13). Catalysed by glutamate synthase (NADPH) large chain: C1N69_20535; glutamate synthase (NADPH) small chain: C1N69_20540.
- L-Glutamate => L-Glutamine. ATP + L-Glutamate + Ammonia <=> ADP + Orthophosphate + L-Glutamine (R00253, EC 6.3.1.2). Catalysed by glutamine synthetase: glnA (C1N69_22730).
- L-Glutamine => Ammonia + L-Glutamate. L-Glutamine + H2O <=> L-Glutamate + Ammonia (R00256, EC 3.5.1.2, 6.3.5.5). Catalysed by glutaminase: C1N69_07880, C1N69_11180; carbamoyl-phosphate synthase large subunit: carB (C1N69_03305); carbamoyl-phosphate synthase small subunit: C1N69_03300.
- L-Glutamine => Carbamoyl phosphate. 2 ATP + L-Glutamine + HCO3- + H2O <=> 2 ADP + Orthophosphate + L-Glutamate + Carbamoyl phosphate (R00575, EC 6.3.5.5). Catalysed by carbamoyl-phosphate synthase large subunit: carB; carbamoyl-phosphate synthase small subunit: C1N69_03300.
- 2-Oxoglutaramate => 2-Oxoglutarate. 2-Oxoglutaramate + H2O <=> 2-Oxoglutarate + Ammonia (R00269, EC 3.5.1.3). Catalysed by omega-amidase: C1N69_04370.
- L-Glutamine => D-Glucosamine 6-phosphate. L-Glutamine + D-Fructose 6-phosphate <=> L-Glutamate + D-Glucosamine 6-phosphate (R00768, EC 2.6.1.16). Catalysed by glutamine---fructose-6-phosphate transaminase (isomerizing): glmS (C1N69_22970).
- L-Glutamine => 5-Phosphoribosylamine. 5-Phosphoribosylamine + Diphosphate + L-Glutamate <=> L-Glutamine + 5-Phospho-alpha-D-ribose 1-diphosphate + H2O (R01072, EC 2.4.2.14). Catalysed by amidophosphoribosyltransferase: C1N69_16000.
- (S)-1-Pyrroline-5-carboxylate <=> L-Glutamate. (S)-1-Pyrroline-5-carboxylate + NAD+ + 2 H2O <=> L-Glutamate + NADH + H+ (R00707, EC 1.2.1.88). Catalysed by RHH-type transcriptional regulator, proline utilization regulon repressor / proline dehydrogenase / delta 1-pyrroline-5-carboxylate dehydrogenase: putA (C1N69_08340).
- (S)-1-Pyrroline-5-carboxylate <=> L-Glutamate. (S)-1-Pyrroline-5-carboxylate + NADP+ + 2 H2O <=> L-Glutamate + NADPH + H+ (R00708, EC 1.2.1.88). Catalysed by RHH-type transcriptional regulator, proline utilization regulon repressor / proline dehydrogenase / delta 1-pyrroline-5-carboxylate dehydrogenase: putA.
- L-Alanine <=> Pyruvate. L-Alanine + 2-Oxoglutarate <=> Pyruvate + L-Glutamate (R00258, EC 2.6.1.2). Catalysed by alanine-synthesizing transaminase: C1N69_15865.
- 2-Oxosuccinamate => Oxaloacetate. 2-Oxosuccinamate + H2O <=> Oxaloacetate + Ammonia (R00348, EC 3.5.1.3). Catalysed by omega-amidase: C1N69_04370.
- L-Aspartate <=> Oxaloacetate. L-Aspartate + 2-Oxoglutarate <=> Oxaloacetate + L-Glutamate (R00355, EC 2.6.1.1). Catalysed by aspartate aminotransferase: C1N69_07595.
- L-Aspartate => Oxaloacetate. L-Aspartate + H2O + Oxygen <=> Oxaloacetate + Ammonia + Hydrogen peroxide (R00357, EC 1.4.3.16). Catalysed by L-aspartate oxidase: C1N69_17095.
- L-Aspartate => L-Asparagine. ATP + L-Aspartate + Ammonia <=> AMP + Diphosphate + L-Asparagine (R00483, EC 6.3.1.1). Catalysed by aspartate--ammonia ligase: C1N69_22890.
- L-Asparagine => L-Aspartate. L-Asparagine + H2O <=> L-Aspartate + Ammonia (R00485, EC 3.5.1.1). Catalysed by L-asparaginase: C1N69_09070; L-asparaginase / beta-aspartyl-peptidase: C1N69_06975.
- L-Aspartate => Fumarate. L-Aspartate <=> Fumarate + Ammonia (R00490, EC 4.3.1.1). Catalysed by aspartate ammonia-lyase: aspA (C1N69_01885).
- L-Aspartate <=> L-Asparagine. ATP + L-Aspartate + L-Glutamine + H2O <=> AMP + Diphosphate + L-Asparagine + L-Glutamate (R00578, EC 6.3.5.4). Catalysed by asparagine synthase (glutamine-hydrolysing): asnB (C1N69_06220).
- L-Aspartate => N6-(1,2-Dicarboxyethyl)-AMP. GTP + IMP + L-Aspartate <=> GDP + Orthophosphate + N6-(1,2-Dicarboxyethyl)-AMP (R01135, EC 6.3.4.4). Catalysed by adenylosuccinate synthase: C1N69_02080.
- N6-(1,2-Dicarboxyethyl)-AMP => Fumarate. N6-(1,2-Dicarboxyethyl)-AMP <=> Fumarate + AMP (R01083, EC 4.3.2.2). Catalysed by adenylosuccinate lyase: C1N69_08900.
- L-Aspartate => N-Carbamoyl-L-aspartate. Carbamoyl phosphate + L-Aspartate <=> Orthophosphate + N-Carbamoyl-L-aspartate (R01397, EC 2.1.3.2). Catalysed by aspartate carbamoyltransferase catalytic subunit: C1N69_02520; aspartate carbamoyltransferase regulatory subunit: C1N69_02515.
- L-Aspartate => N-(L-Arginino)succinate. ATP + L-Citrulline + L-Aspartate <=> AMP + Diphosphate + N-(L-Arginino)succinate (R01954, EC 6.3.4.5). Catalysed by argininosuccinate synthase: C1N69_20280.
- N-(L-Arginino)succinate => Fumarate. N-(L-Arginino)succinate <=> Fumarate + L-Arginine (R01086, EC 4.3.2.1). Catalysed by argininosuccinate lyase: C1N69_22405.

This pathway is Alanine, aspartate and glutamate metabolism - Enterobacter sichuanensis.
KEGG pathway esh00250
Class: Metabolism > Amino acid metabolism
